Protoporphyrin-IX biosynthesis in Halopseudomonas pachastrellae

Class: Porphyrin-containing compound metabolism. Proteins placed by automatic annotation (unreviewed entries).

Sub-pathway: 5-aminolevulinate from L-glutamyl-tRNA(Glu)
Step 1 of 2: glutamyl-tRNA reductase (EC 1.2.1.70). Genes: hemA (BXT89_07035, A0A1S8DIQ7)
  (S)-4-amino-5-oxopentanoate + tRNA(Glu) + NADP(+) = L-glutamyl-tRNA(Glu) + NADPH + H(+) [RHEA:12344]
Step 2 of 2: glutamate-1-semialdehyde 2,1-aminomutase (EC 5.4.3.8). Genes: hemL (BXT89_00735, A0A1S8DNB5)
  (S)-4-amino-5-oxopentanoate = 5-aminolevulinate [RHEA:14265]

Sub-pathway: coproporphyrinogen-III from 5-aminolevulinate
Step 1 of 4: porphobilinogen synthase (EC 4.2.1.24). Genes: BXT89_13650 (A0A1S8DFX6)
  2 5-aminolevulinate = porphobilinogen + 2 H2O + H(+) [RHEA:24064]
Step 2 of 4: hydroxymethylbilane synthase (EC 2.5.1.61). Genes: hemC (BXT89_13065, A0A1S8DD73)
  4 porphobilinogen + H2O = hydroxymethylbilane + 4 NH4(+) [RHEA:13185]
Step 3 of 4: uroporphyrinogen-III synthase (EC 4.2.1.75). Genes: BXT89_13060 (A0A1S8DD99)
  hydroxymethylbilane = uroporphyrinogen III + H2O [RHEA:18965]
Step 4 of 4: uroporphyrinogen decarboxylase (EC 4.1.1.37). Genes: hemE (BXT89_14200, A0A1S8DEE8)
  uroporphyrinogen III + 4 H(+) = coproporphyrinogen III + 4 CO2 [RHEA:19865]

Sub-pathway: protoporphyrinogen-IX from coproporphyrinogen-III (AdoMet route)
Step 1 of 1: coproporphyrinogen dehydrogenase (EC 1.3.98.3). Genes: BXT89_09230 (A0A1S8DI65)
  coproporphyrinogen III + 2 S-adenosyl-L-methionine = protoporphyrinogen IX + 2 5'-deoxyadenosine + 2 L-methionine + 2 CO2 [RHEA:15425]

Sub-pathway: protoporphyrinogen-IX from coproporphyrinogen-III (O2 route)
Step 1 of 1: coproporphyrinogen oxidase (EC 1.3.3.3). Genes: hemF (BXT89_16430, A0A1S8DCP1)
  coproporphyrinogen III + O2 + 2 H(+) = protoporphyrinogen IX + 2 CO2 + 2 H2O [RHEA:18257]

Sub-pathway: protoporphyrin-IX from protoporphyrinogen-IX
Step 1 of 1. Genes: BXT89_12840 (A0A1S8DFQ2)
  protoporphyrinogen IX + 3 A = protoporphyrin IX + 3 AH2 [RHEA:62000]
